# Biosynthesis of various plant secondary metabolites - Streptomyces bathyalis
KEGG pathway sbat00999
Organism: Streptomyces bathyalis (Prokaryotes > Bacteria > Actinomycetota > Streptomyces)
Projected from a reference pathway through KEGG orthologs, so not all of it need apply to this organism.
Class: Metabolism > Biosynthesis of other secondary metabolites

Reactions:
* L-Methionine => S-Adenosyl-L-methionine. Orthophosphate + Diphosphate + S-Adenosyl-L-methionine <=> ATP + L-Methionine + H2O (R00177, EC 2.5.1.6). Catalysed by S-adenosylmethionine synthetase: G4Z16_29530.
* cis-beta-D-Glucosyl-2-hydroxycinnamate => cis-2-Hydroxycinnamate. cis-beta-D-Glucosyl-2-hydroxycinnamate + H2O <=> cis-2-Hydroxycinnamate + D-Glucose (R04998, EC 3.2.1.21). Catalysed by beta-glucosidase: G4Z16_02425, G4Z16_08310, G4Z16_30280; beta-glucosidase: G4Z16_05120, G4Z16_31515.
